Organism: Magnolia biondii
Source: MapMan bin assignment (PLAZA 5.0)

Genes assigned to this bin (1):
- MBI14_g09009_MAGBIO

MapMan bin: Vesicle trafficking > post-Golgi trafficking > vesicle tethering > RAB-GTPase membrane association > RAB-GDI displacement factor (GDF) activities > A-class Rab-GDF protein
Identifier: 22.3.4.4.3.1
Parent bin: Vesicle trafficking > post-Golgi trafficking > vesicle tethering > RAB-GTPase membrane association > RAB-GDI displacement factor (GDF) activities
